Pyruvate fermentation in Enterococcus hermanniensis

Class: Fermentation. Proteins placed by automatic annotation (unreviewed entries).

Sub-pathway: formate from pyruvate
Step 1 of 1: formate C-acetyltransferase (EC 2.3.1.54). Genes: RV04_GL001843 (A0A1L8TN95), RV04_GL001032 (A0A1L8TRB8)
  formate + acetyl-CoA = pyruvate + CoA [RHEA:11844]
